Coenzyme A biosynthesis in Flavobacterium salmonis

Class: Cofactor biosynthesis. Proteins placed by automatic annotation (unreviewed entries).

Sub-pathway: CoA from (R)-pantothenate
Step 1 of 5: pantothenate kinase (EC 2.7.1.33). Genes: coaX (FLAT13_00637, A0A6V6YQD4)
  (R)-pantothenate + ATP = (R)-4'-phosphopantothenate + ADP + H(+) [RHEA:16373]
Step 3 of 5: phosphopantothenoylcysteine decarboxylase (EC 4.1.1.36); phosphopantothenate--cysteine ligase (CTP) (EC 6.3.2.5). Genes: coaBC (FLAT13_04273, A0A6V6Z9B9)
  N-[(R)-4-phosphopantothenoyl]-L-cysteine + H(+) = (R)-4'-phosphopantetheine + CO2 [RHEA:16793]
  (R)-4'-phosphopantothenate + L-cysteine + CTP = N-[(R)-4-phosphopantothenoyl]-L-cysteine + CMP + diphosphate + H(+) [RHEA:19397]
Step 4 of 5: pantetheine-phosphate adenylyltransferase (EC 2.7.7.3). Genes: coaD (FLAT13_04068, A0A6V6Z7S5)
  (R)-4'-phosphopantetheine + ATP + H(+) = 3'-dephospho-CoA + diphosphate [RHEA:19801]
Step 5 of 5: dephospho-CoA kinase (EC 2.7.1.24). Genes: coaE (FLAT13_04268, A0A6V6Z9A9)
  3'-dephospho-CoA + ATP = ADP + CoA + H(+) [RHEA:18245]
